Naphthalene degradation - Rossellomorea marisflavi
KEGG pathway rmf00626
Organism: Rossellomorea marisflavi (Prokaryotes > Bacteria > Bacilli > Rossellomorea)
Projected from a reference pathway through KEGG orthologs, so not all of it need apply to this organism.
Class: Metabolism > Xenobiotics biodegradation and metabolism

[Reactions]
  1-Hydroxymethylnaphthalene => 1-Naphthaldehyde. 1-Hydroxymethylnaphthalene + NAD+ <=> 1-Naphthaldehyde + NADH + H+ (R06917, EC 1.1.1.1). Catalysed by alcohol dehydrogenase: D5E69_05965; S-(hydroxymethyl)glutathione dehydrogenase / alcohol dehydrogenase: D5E69_10885.
  (2-Naphthyl)methanol => 2-Naphthaldehyde. (2-Naphthyl)methanol + NAD+ <=> 2-Naphthaldehyde + NADH + H+ (R06927, EC 1.1.1.1). Catalysed by alcohol dehydrogenase: D5E69_05965; S-(hydroxymethyl)glutathione dehydrogenase / alcohol dehydrogenase: D5E69_10885.
